GDP-L-fucose biosynthesis via de novo pathway in Panaeolus cyanescens

Class: Nucleotide-sugar biosynthesis. Proteins placed by automatic annotation (unreviewed entries).

Other members. Genes: CVT24_010050 (A0A409YWA9)
